Acetyl-CoA biosynthesis in Pseudokineococcus marinus

Class: Metabolic intermediate biosynthesis. Proteins placed by automatic annotation (unreviewed entries).

Sub-pathway: acetyl-CoA from acetate
Step 1 of 2: acetate kinase (EC 2.7.2.1). Genes: ackA (HLB09_08555, A0A849BIV9)
  acetate + ATP = acetyl phosphate + ADP [RHEA:11352]
Step 2 of 2: phosphate acetyltransferase (EC 2.3.1.8). Genes: pta (HLB09_08560, A0A849BIY0)
  acetyl-CoA + phosphate = acetyl phosphate + CoA [RHEA:19521]
